Pathway: Nucleotide excision repair - Mycoplasmopsis citelli
KEGG pathway mcit03420
Organism: Mycoplasmopsis citelli (Prokaryotes > Bacteria > Mycoplasmatota > Mycoplasmopsis)
Projected from a reference pathway through KEGG orthologs, so not all of it need apply to this organism.
Only part of this genome's gene assignments is listed here.
Class: Genetic Information Processing > Replication and repair

Nucleotide excision repair (NER) is a mechanism to recognize and repair bulky DNA damage caused by compounds, environmental carcinogens, and exposure to UV-light. In humans hereditary defects in the NER pathway are linked to at least three diseases: xeroderma pigmentosum (XP), Cockayne syndrome (CS), and trichothiodystrophy (TTD). The repair of damaged DNA involves at least 30 polypeptides within two different sub-pathways of NER known as transcription-coupled repair (TCR-NER) and global genome repair (GGR-NER). TCR refers to the expedited repair of lesions located in the actively transcribed strand of genes by RNA polymerase II (RNAP II). In GGR-NER the first step of damage recognition involves XPC-hHR23B complex together with XPE complex (in prokaryotes, uvrAB complex). The following steps of GGR-NER and TCR-NER are similar.

Genes
ligA (NCTC10181_00726): DNA ligase (NAD+) [K01972; EC 6.5.1.2]
pcrA (NCTC10181_00106): ATP-dependent DNA helicase UvrD/PcrA/SRS2 [K03657; EC 5.6.2.4]
uvrA (NCTC10181_00632): excinuclease ABC subunit A [K03701]
uvrB (NCTC10181_00630): excinuclease ABC subunit B [K03702]
uvrC (NCTC10181_00162): excinuclease ABC subunit C [K03703]
